Organism: Ptilonorhynchus violaceus. Proteins placed by automatic annotation (unreviewed entries).

Member: gamma-glutamyltransferase (EC 2.3.2.2); glutathione gamma-glutamate hydrolase (EC 3.4.19.13). Genes: Ggt1 (PTIVIO_R10608, A0A7K6BT17)
  an N-terminal (5-L-glutamyl)-[peptide] + an alpha-amino acid = 5-L-glutamyl amino acid + an N-terminal L-alpha-aminoacyl-[peptide] [RHEA:23904]
  glutathione + H2O = L-cysteinylglycine + L-glutamate [RHEA:28807]
  an S-substituted glutathione + H2O = an S-substituted L-cysteinylglycine + L-glutamate [RHEA:59468]
Member: glutathione gamma-glutamate hydrolase (EC 3.4.19.13); gamma-glutamyltransferase (EC 2.3.2.2). Genes: Ggt5 (PTIVIO_R04605, A0A7K6BTQ9)
  an S-substituted glutathione + H2O = an S-substituted L-cysteinylglycine + L-glutamate [RHEA:59468]
  glutathione + H2O = L-cysteinylglycine + L-glutamate [RHEA:28807]
  an N-terminal (5-L-glutamyl)-[peptide] + an alpha-amino acid = 5-L-glutamyl amino acid + an N-terminal L-alpha-aminoacyl-[peptide] [RHEA:23904]

Pathway: glutathione metabolism (sulfur metabolism) in Ptilonorhynchus violaceus.
